DNA Double Strand Break Response

Organism: Drosophila melanogaster
Source: Reactome R-DME-5693606; GO: double-strand break repair (GO:0006302)

Inferred computationally, by protein orthology, from the curated human pathway; names of forms and residue numbers follow that pathway's proteins.

Part of: DNA Double-Strand Break Repair
Child pathways:
- Sensing of DNA Double Strand Breaks (followed by: Recruitment and ATM-mediated phosphorylation of repair and signaling proteins at DNA double strand breaks)
- Recruitment and ATM-mediated phosphorylation of repair and signaling proteins at DNA double strand breaks

References, PMID: 20965415

Participating genes (sub-pathways included) (14): Abl, His2B, His4, Pen, Ptip, Tip60, eya, lok, mre11, mu2, nbs, p53, rad50, tefu